RNA degradation - Pseudopedobacter saltans
KEGG pathway psn03018
Organism: Pseudopedobacter saltans (Prokaryotes > Bacteria > Bacteroidota > Pseudopedobacter)
The steps and any description are KEGG's general ones. This genome's genes are matched to them by orthology.
Class: Genetic Information Processing > Folding, sorting and degradation

Genes
Pedsa_2466: enolase [K01689; EC 4.2.1.11]
Pedsa_1065: polyribonucleotide nucleotidyltransferase [K00962; EC 2.7.7.8]
Pedsa_0182: DEAD/DEAH box helicase domain protein [K11927; EC 5.6.2.7]
Pedsa_1306: DEAD/DEAH box helicase domain protein [K11927; EC 5.6.2.7]
Pedsa_1709: DEAD/DEAH box helicase domain protein [K11927; EC 5.6.2.7]
Pedsa_0406: DEAD/DEAH box helicase domain protein [K11927; EC 5.6.2.7]
Pedsa_2474: DEAD/DEAH box helicase domain protein [K11927; EC 5.6.2.7]
Pedsa_1242: RNAse R [K12573; EC 3.1.13.1]
Pedsa_1051: DEAD/DEAH box helicase domain protein [K05592; EC 5.6.2.7]
Pedsa_2481: DEAD/DEAH box helicase domain protein [K05592; EC 5.6.2.7]
Pedsa_1024: ATP-dependent DNA helicase RecQ [K03654; EC 5.6.2.4]
Pedsa_0403: ATP-dependent DNA helicase, RecQ family [K03654; EC 5.6.2.4]
Pedsa_2100: transcription termination factor Rho [K03628]
Pedsa_3785: metal dependent phosphohydrolase [K18682; EC 3.1.-.-]
Pedsa_1833: 6-phosphofructokinase [K00850; EC 2.7.1.11]
Pedsa_3001: 6-phosphofructokinase [K00850; EC 2.7.1.11]
Pedsa_2014: chaperone protein DnaK [K04043]
Pedsa_3580: chaperonin GroEL [K04077; EC 5.6.1.7]
Pedsa_0147: Polyphosphate kinase [K00937; EC 2.7.4.1]
Pedsa_2259: polynucleotide adenylyltransferase/metal dependent phosphohydrolase [K00970; EC 2.7.7.19]
